Organism: Micromonospora craterilacus. Proteins placed by automatic annotation (unreviewed entries).

Sub-pathway: IMP from hypoxanthine
Step 1 of 1: hypoxanthine phosphoribosyltransferase (EC 2.4.2.8). Genes: hpt (C1I95_21590, A0A2W2EBN7)
  GMP + diphosphate = guanine + 5-phospho-alpha-D-ribose 1-diphosphate [RHEA:25424]
  IMP + diphosphate = hypoxanthine + 5-phospho-alpha-D-ribose 1-diphosphate [RHEA:17973]

Pathway: IMP biosynthesis via salvage pathway (purine metabolism) in Micromonospora craterilacus.
